Organism: Aegilops tauschii
Source: MapMan bin assignment (PLAZA 5.0)

Genes assigned to this bin (1):
- AET6Gv20617900

MapMan bin: Cell wall organisation > cell wall proteins > expansin activities > beta-class expansin
Identifier: 21.4.2.3
Parent bin: Cell wall organisation > cell wall proteins > expansin activities
